MapMan bin: Lipid metabolism > sphingolipid biosynthesis > ceramide kinase
Species: Solanum lycopersicum
Database: MapMan bin assignment (PLAZA 5.0)
Identifier: 5.4.13
Parent bin: Lipid metabolism > sphingolipid biosynthesis

Genes assigned to this bin (1):
- Solyc05g008790.4
